AGORA2 Eubacterium ventriosum ATCC 27560: Fatty acid synthesis
Organism: Eubacterium ventriosum ATCC 27560
100 reactions and 11 genes.

1. 3-oxoacyl-[acyl-carrier-protein] synthase (n-C10:0) (3OAS100), EC 2.3.1.41
   H+ + Malonyl-[acyl-carrier protein] + Octanoyl-ACP (n-C8:0ACP) => 3-Oxodecanoyl-[acyl-carrier protein] + acyl carrier protein + CO2  (cytosol)
   Genes: 411463.4.peg.877 and 411463.4.peg.882
   MetaNetX MNXR81380

2. 3-oxoacyl-[acyl-carrier-protein] reductase (n-C10:0) (3OAR100), EC 1.1.1.100
   3-Oxodecanoyl-[acyl-carrier protein] + H+ + NADPH <=> (R)-3-Hydroxydecanoyl-[acyl-carrier protein] + NADP+  (cytosol)
   Genes: 411463.4.peg.1523 or 411463.4.peg.2254 or 411463.4.peg.854 or 411463.4.peg.881
   MetaNetX MNXR68183

3. 3-hydroxyacyl-[acyl-carrier-protein] dehydratase (n-C10:0) (3HAD100), EC 4.2.1.59
   (R)-3-Hydroxydecanoyl-[acyl-carrier protein] => H2O + trans-Dec-2-enoyl-[acyl-carrier protein]  (cytosol)
   Genes: 411463.4.peg.884
   MetaNetX MNXR68167

4. 10-methyl-undecanoyl-ACPmalonyl-[acyl-carrier-protein] C-acyltransferase (decarboxylating) (3OAS10M11), EC 2.3.1.41
   10-methyl-undecanoyl-ACP + H+ + Malonyl-[acyl-carrier protein] => 12-methyl-3-oxo-tridecanoyl-ACP + acyl carrier protein + CO2  (cytosol)
   Genes: 411463.4.peg.877 and 411463.4.peg.882
   MetaNetX MNXR47572

5. 12-methyl-3-oxo-tridecanoyl-ACPNADP+ oxidoreductase (3OAR12M13), EC 1.1.1.100
   12-methyl-3-oxo-tridecanoyl-ACP + H+ + NADPH <=> 12-methyl-3-hydroxy-tridecanoyl-ACP + NADP+  (cytosol)
   Genes: 411463.4.peg.1523 or 411463.4.peg.2254 or 411463.4.peg.854 or 411463.4.peg.881
   MetaNetX MNXR27700

6. 12-methyl-3-hydroxy-tridecanoyl-ACP hydro-lyase (3HAD12M13), EC 4.2.1.59
   12-methyl-3-hydroxy-tridecanoyl-ACP => 12-methyl-trans-tridec-2-enoyl-ACP + H2O  (cytosol)
   Genes: 411463.4.peg.884
   MetaNetX MNXR27701

7. 10-methyl-dodecanoyl-ACPmalonyl-[acyl-carrier-protein] C-acyltransferase (decarboxylating) (3OAS10M12), EC 2.3.1.41
   10-methyl-dodecanoyl-ACP + H+ + Malonyl-[acyl-carrier protein] => 12-methyl-3-oxo-tetra-decanoyl-ACP + acyl carrier protein + CO2  (cytosol)
   Genes: 411463.4.peg.877 and 411463.4.peg.882
   MetaNetX MNXR47558

8. 12-methyl-3-oxo-tetra-decanoyl-ACPNADP+ oxidoreductase (3OAR12M14), EC 1.1.1.100
   12-methyl-3-oxo-tetra-decanoyl-ACP + H+ + NADPH <=> 12-methyl-3-hydroxy-tetra-decanoyl-ACP + NADP+  (cytosol)
   Genes: 411463.4.peg.1523 or 411463.4.peg.2254 or 411463.4.peg.854 or 411463.4.peg.881
   MetaNetX MNXR27650

9. 12-methyl-3-hydroxy-tetra-decanoyl-ACP hydro-lyase (3HAD12M14), EC 4.2.1.59
   12-methyl-3-hydroxy-tetra-decanoyl-ACP => 12-methyl-trans-tetra-dec-2-enoyl-ACP + H2O  (cytosol)
   Genes: 411463.4.peg.884
   MetaNetX MNXR27651

10. 11-methyl-dodecanoyl-ACPmalonyl-[acyl-carrier-protein] C-acyltransferase (decarboxylating) (3OAS11M12), EC 2.3.1.41
   11-methyl-dodecanoyl-ACP + H+ + Malonyl-[acyl-carrier protein] => 13-methyl-3-oxo-tetra-decanoyl-ACP + acyl carrier protein + CO2  (cytosol)
   Genes: 411463.4.peg.877 and 411463.4.peg.882
   MetaNetX MNXR47565

11. 13-methyl-3-oxo-tetra-decanoyl-ACPNADP+ oxidoreductase (3OAR13M14), EC 1.1.1.100
   13-methyl-3-oxo-tetra-decanoyl-ACP + H+ + NADPH <=> 13-methyl-3-hydroxy-tetra-decanoyl-ACP + NADP+  (cytosol)
   Genes: 411463.4.peg.1523 or 411463.4.peg.2254 or 411463.4.peg.854 or 411463.4.peg.881
   MetaNetX MNXR27675

12. 13-methyl-3-hydroxy-tetra-decanoyl-ACP hydro-lyase (3HAD13M14), EC 4.2.1.59
   13-methyl-3-hydroxy-tetra-decanoyl-ACP => 13-methyl-trans-tetra-dec-2-enoyl-ACP + H2O  (cytosol)
   Genes: 411463.4.peg.884
   MetaNetX MNXR27676

13. 3-oxoacyl-[acyl-carrier-protein] synthase (n-C12:0) (3OAS120), EC 2.3.1.41
   Decanoyl-ACP (n-C10:0ACP) + H+ + Malonyl-[acyl-carrier protein] => 3-Oxododecanoyl-[acyl-carrier protein] + acyl carrier protein + CO2  (cytosol)
   Genes: 411463.4.peg.877 and 411463.4.peg.882
   MetaNetX MNXR81381

14. 3-oxoacyl-[acyl-carrier-protein] reductase (n-C12:0) (3OAR120), EC 1.1.1.100
   3-Oxododecanoyl-[acyl-carrier protein] + H+ + NADPH <=> (R)-3-Hydroxydodecanoyl-[acyl-carrier protein] + NADP+  (cytosol)
   Genes: 411463.4.peg.1523 or 411463.4.peg.2254 or 411463.4.peg.854 or 411463.4.peg.881
   MetaNetX MNXR68184

15. 3-hydroxyacyl-[acyl-carrier-protein] dehydratase (n-C12:0) (3HAD120), EC 4.2.1.59
   (R)-3-Hydroxydodecanoyl-[acyl-carrier protein] => H2O + trans-Dodec-2-enoyl-[acyl-carrier protein]  (cytosol)
   Genes: 411463.4.peg.884
   MetaNetX MNXR68168

16. 12-methyl-tridecanoyl-ACPmalonyl-[acyl-carrier-protein] C-acyltransferase (decarboxylating) (3OAS12M13), EC 2.3.1.41
   12-methyl-tridecanoyl-ACP + H+ + Malonyl-[acyl-carrier protein] => 14-methyl-3-oxo-pentadecanoyl-ACP + acyl carrier protein + CO2  (cytosol)
   Genes: 411463.4.peg.877 and 411463.4.peg.882
   MetaNetX MNXR47573

17. 14-methyl-3-oxo-pentadecanoyl-ACPNADP+ oxidoreductase (3OAR14M15), EC 1.1.1.100
   14-methyl-3-oxo-pentadecanoyl-ACP + H+ + NADPH <=> 14-methyl-3-hydroxy-pentadecanoyl-ACP + NADP+  (cytosol)
   Genes: 411463.4.peg.1523 or 411463.4.peg.2254 or 411463.4.peg.854 or 411463.4.peg.881
   MetaNetX MNXR27704

18. 14-methyl-3-hydroxy-pentadecanoyl-ACP hydro-lyase (3HAD14M15), EC 4.2.1.59
   14-methyl-3-hydroxy-pentadecanoyl-ACP => 14-methyl-trans-pentadec-2-enoyl-ACP + H2O  (cytosol)
   Genes: 411463.4.peg.884
   MetaNetX MNXR27705

19. 12-methyl-tetra-decanoyl-ACPmalonyl-[acyl-carrier-protein] C-acyltransferase (decarboxylating) (3OAS12M14), EC 2.3.1.41
   12-methyl-tetra-decanoyl-ACP + H+ + Malonyl-[acyl-carrier protein] => 14-methyl-3-oxo-hexa-decanoyl-ACP + acyl carrier protein + CO2  (cytosol)
   Genes: 411463.4.peg.877 and 411463.4.peg.882
   MetaNetX MNXR47559

20. 14-methyl-3-oxo-hexa-decanoyl-ACPNADP+ oxidoreductase (3OAR14M16), EC 1.1.1.100
   14-methyl-3-oxo-hexa-decanoyl-ACP + H+ + NADPH <=> 14-methyl-3-hydroxy-hexa-decanoyl-ACP + NADP+  (cytosol)
   Genes: 411463.4.peg.1523 or 411463.4.peg.2254 or 411463.4.peg.854 or 411463.4.peg.881
   MetaNetX MNXR27654

21. 14-methyl-3-hydroxy-hexa-decanoyl-ACP hydro-lyase (3HAD14M16), EC 4.2.1.59
   14-methyl-3-hydroxy-hexa-decanoyl-ACP => 14-methyl-trans-hexa-dec-2-enoyl-ACP + H2O  (cytosol)
   Genes: 411463.4.peg.884
   MetaNetX MNXR27655

22. 13-methyl-tetra-decanoyl-ACPmalonyl-[acyl-carrier-protein] C-acyltransferase (decarboxylating) (3OAS13M14), EC 2.3.1.41
   13-methyl-tetra-decanoyl-ACP + H+ + Malonyl-[acyl-carrier protein] => 15-methyl-3-oxo-hexa-decanoyl-ACP + acyl carrier protein + CO2  (cytosol)
   Genes: 411463.4.peg.877 and 411463.4.peg.882
   MetaNetX MNXR47566

23. 15-methyl-3-oxo-hexa-decanoyl-ACPNADP+ oxidoreductase (3OAR15M16), EC 1.1.1.100
   15-methyl-3-oxo-hexa-decanoyl-ACP + H+ + NADPH <=> 15-methyl-3-hydroxy-hexa-decanoyl-ACP + NADP+  (cytosol)
   Genes: 411463.4.peg.1523 or 411463.4.peg.2254 or 411463.4.peg.854 or 411463.4.peg.881
   MetaNetX MNXR27679

24. 15-methyl-3-hydroxy-hexa-decanoyl-ACP hydro-lyase (3HAD15M16), EC 4.2.1.59
   15-methyl-3-hydroxy-hexa-decanoyl-ACP => 15-methyl-trans-hexa-dec-2-enoyl-ACP + H2O  (cytosol)
   Genes: 411463.4.peg.884
   MetaNetX MNXR27680

25. 3-oxoacyl-[acyl-carrier-protein] synthase (n-C14:0) (3OAS140), EC 2.3.1.41
   Dodecanoyl-ACP (n-C12:0ACP) + H+ + Malonyl-[acyl-carrier protein] => 3-Oxotetradecanoyl-[acyl-carrier protein] + acyl carrier protein + CO2  (cytosol)
   Genes: 411463.4.peg.877 and 411463.4.peg.882
   MetaNetX MNXR81382

26. 3-oxoacyl-[acyl-carrier-protein] reductase (n-C14:0) (3OAR140), EC 1.1.1.100
   3-Oxotetradecanoyl-[acyl-carrier protein] + H+ + NADPH <=> (R)-3-Hydroxytetradecanoyl-[acyl-carrier protein] + NADP+  (cytosol)
   Genes: 411463.4.peg.1523 or 411463.4.peg.2254 or 411463.4.peg.854 or 411463.4.peg.881
   MetaNetX MNXR68185

27. 3-hydroxyacyl-[acyl-carrier-protein] dehydratase (n-C14:0) (3HAD140), EC 4.2.1.59
   (R)-3-Hydroxytetradecanoyl-[acyl-carrier protein] => H2O + trans-Tetradec-2-enoyl-[acyl-carrier protein]  (cytosol)
   Genes: 411463.4.peg.884
   MetaNetX MNXR68170

28. 3-oxoacyl-[acyl-carrier-protein] synthase (n-C16:0) (3OAS160), EC 2.3.1.41
   H+ + Malonyl-[acyl-carrier protein] + Myristoyl-ACP (n-C14:0ACP) => 3-Oxohexadecanoyl-[acyl-carrier protein] + acyl carrier protein + CO2  (cytosol)
   Genes: 411463.4.peg.877 and 411463.4.peg.882
   MetaNetX MNXR81383

29. 3-oxoacyl-[acyl-carrier-protein] reductase (n-C16:0) (3OAR160), EC 1.1.1.100
   3-Oxohexadecanoyl-[acyl-carrier protein] + H+ + NADPH <=> R-3-hydroxypalmitoyl-[acyl-carrier protein] + NADP+  (cytosol)
   Genes: 411463.4.peg.1523 or 411463.4.peg.2254 or 411463.4.peg.854 or 411463.4.peg.881
   MetaNetX MNXR68186

30. 3-hydroxyacyl-[acyl-carrier-protein] dehydratase (n-C16:0) (3HAD160), EC 4.2.1.59
   R-3-hydroxypalmitoyl-[acyl-carrier protein] => H2O + trans-Hexadec-2-enoyl-[acyl-carrier protein]  (cytosol)
   Genes: 411463.4.peg.884
   MetaNetX MNXR68172

31. 3-oxoacyl-[acyl-carrier-protein] synthase (n-C18:0) (3OAS180), EC 2.3.1.41
   H+ + Malonyl-[acyl-carrier protein] + Palmitoyl-ACP (n-C16:0ACP) => 3-Oxooctadecanoyl-[acyl-carrier protein] + acyl carrier protein + CO2  (cytosol)
   Genes: 411463.4.peg.877 and 411463.4.peg.882
   MetaNetX MNXR79893

32. 3-oxoacyl-[acyl-carrier-protein] reductase (n-C18:0) (3OAR180), EC 1.1.1.100
   3-Oxooctadecanoyl-[acyl-carrier protein] + H+ + NADPH <=> (R)-3-Hydroxyoctadecanoyl-[acyl-carrier protein] + NADP+  (cytosol)
   Genes: 411463.4.peg.1523 or 411463.4.peg.2254 or 411463.4.peg.854 or 411463.4.peg.881
   MetaNetX MNXR27735

33. 3-hydroxyacyl-[acyl-carrier-protein] dehydratase (n-C18:0) (3HAD180), EC 4.2.1.59
   (R)-3-Hydroxyoctadecanoyl-[acyl-carrier protein] => H2O + trans-octadec-2-enoyl-[acyl-carrier protein]  (cytosol)
   Genes: 411463.4.peg.884
   MetaNetX MNXR27736

34. 2-methylpropionyl-ACPmalonyl-[acyl-carrier-protein] C-acyltransferase (decarboxylating) (3OAS2M3), EC 2.3.1.41
   2-methylpropionyl-ACP,isobutyryl-ACP + H+ + Malonyl-[acyl-carrier protein] => 4-methyl-3-oxo-pentanoyl-ACP + acyl carrier protein + CO2  (cytosol)
   Genes: 411463.4.peg.877 and 411463.4.peg.882
   MetaNetX MNXR47568

35. 4-methyl-3-oxo-pentanoyl-ACPNADP+ oxidoreductase (3OAR4M5), EC 1.1.1.100
   4-methyl-3-oxo-pentanoyl-ACP + H+ + NADPH <=> 4-methyl-3-hydroxy-pentanoyl-ACP + NADP+  (cytosol)
   Genes: 411463.4.peg.1523 or 411463.4.peg.2254 or 411463.4.peg.854 or 411463.4.peg.881
   MetaNetX MNXR27684

36. 4-methyl-3-hydroxy-pentanoyl-ACP hydro-lyase (3HAD4M5), EC 4.2.1.59
   4-methyl-3-hydroxy-pentanoyl-ACP => 4-methyl-trans-pent-2-enoyl-ACP + H2O  (cytosol)
   Genes: 411463.4.peg.884
   MetaNetX MNXR27685

37. 3-methylbutanoyl-ACPmalonyl-[acyl-carrier-protein] C-acyltransferase (decarboxylating) (3OAS3M4), EC 2.3.1.41
   3-methylbutanoyl-ACP,isovaleryl-ACP + H+ + Malonyl-[acyl-carrier protein] => 5-methyl-3-oxo-hexanoyl-ACP + acyl carrier protein + CO2  (cytosol)
   Genes: 411463.4.peg.877 and 411463.4.peg.882
   MetaNetX MNXR47561

38. 5-methyl-3-oxo-hexanoyl-ACPNADP+ oxidoreductase (3OAR5M6), EC 1.1.1.100
   5-methyl-3-oxo-hexanoyl-ACP + H+ + NADPH <=> 5-methyl-3-hydroxy-hexanoyl-ACP + NADP+  (cytosol)
   Genes: 411463.4.peg.1523 or 411463.4.peg.2254 or 411463.4.peg.854 or 411463.4.peg.881
   MetaNetX MNXR27659

39. 5-methyl-3-hydroxy-hexanoyl-ACP hydro-lyase (3HAD5M6), EC 4.2.1.59
   5-methyl-3-hydroxy-hexanoyl-ACP => 5-methyl-trans-hex-2-enoyl-ACP + H2O  (cytosol)
   Genes: 411463.4.peg.884
   MetaNetX MNXR27660

40. 4-methyl-3-oxo-hexanoyl-ACPmalonyl-[acyl-carrier-protein] C-acyltransferase (decarboxylating) (3OAS4M3O6), EC 2.3.1.41
   2-methylbutanoyl-ACP,2-methylbutyryl-ACP + H+ + Malonyl-[acyl-carrier protein] => 4-methyl-3-oxo-hexanoyl-ACP + acyl carrier protein + CO2  (cytosol)
   Genes: 411463.4.peg.877 and 411463.4.peg.882
   MetaNetX MNXR47554

41. 4-methyl-3-oxo-hexanoyl-ACPNADP+ oxidoreductase (3OAR4M6), EC 1.1.1.100
   4-methyl-3-oxo-hexanoyl-ACP + H+ + NADPH <=> 4-methyl-3-hydroxy-hexanoyl-ACP + NADP+  (cytosol)
   Genes: 411463.4.peg.1523 or 411463.4.peg.2254 or 411463.4.peg.854 or 411463.4.peg.881
   MetaNetX MNXR27634

42. 4-methyl-3-hydroxy-hexanoyl-ACP hydro-lyase (3HAD4M6), EC 4.2.1.59
   4-methyl-3-hydroxy-hexanoyl-ACP => 4-methyl-trans-hex-2-enoyl-ACP + H2O  (cytosol)
   Genes: 411463.4.peg.884
   MetaNetX MNXR27635

43. 4-methyl-pentanoyl-ACPmalonyl-[acyl-carrier-protein] C-acyltransferase (decarboxylating) (3OAS4M5), EC 2.3.1.41
   4-methyl-pentanoyl-ACP + H+ + Malonyl-[acyl-carrier protein] => 6-methyl-3-oxo-heptanoyl-ACP + acyl carrier protein + CO2  (cytosol)
   Genes: 411463.4.peg.877 and 411463.4.peg.882
   MetaNetX MNXR47569

44. 6-methyl-3-oxo-heptanoyl-ACPNADP+ oxidoreductase (3OAR6M7), EC 1.1.1.100
   6-methyl-3-oxo-heptanoyl-ACP + H+ + NADPH <=> 6-methyl-3-hydroxy-heptanoyl-ACP + NADP+  (cytosol)
   Genes: 411463.4.peg.1523 or 411463.4.peg.2254 or 411463.4.peg.854 or 411463.4.peg.881
   MetaNetX MNXR27688

45. 6-methyl-3-hydroxy-heptanoyl-ACP hydro-lyase (3HAD6M7), EC 4.2.1.59
   6-methyl-3-hydroxy-heptanoyl-ACP => 6-methyl-trans-hept-2-enoyl-ACP + H2O  (cytosol)
   Genes: 411463.4.peg.884
   MetaNetX MNXR27689

46. 4-methyl-hexanoyl-ACPmalonyl-[acyl-carrier-protein] C-acyltransferase (decarboxylating) (3OAS4M6), EC 2.3.1.41
   4-methyl-hexanoyl-ACP + H+ + Malonyl-[acyl-carrier protein] => 6-methyl-3-oxo-octanoyl-ACP + acyl carrier protein + CO2  (cytosol)
   Genes: 411463.4.peg.877 and 411463.4.peg.882
   MetaNetX MNXR47555

47. 6-methyl-3-oxo-octanoyl-ACPNADP+ oxidoreductase (3OAR6M8), EC 1.1.1.100
   6-methyl-3-oxo-octanoyl-ACP + H+ + NADPH <=> 6-methyl-3-hydroxy-octanoyl-ACP + NADP+  (cytosol)
   Genes: 411463.4.peg.1523 or 411463.4.peg.2254 or 411463.4.peg.854 or 411463.4.peg.881
   MetaNetX MNXR27638

48. 6-methyl-3-hydroxy-octanoyl-ACP hydro-lyase (3HAD6M8), EC 4.2.1.59
   6-methyl-3-hydroxy-octanoyl-ACP => 6-methyl-trans-oct-2-enoyl-ACP + H2O  (cytosol)
   Genes: 411463.4.peg.884
   MetaNetX MNXR27639

49. 5-methyl-hexanoyl-ACPmalonyl-[acyl-carrier-protein] C-acyltransferase (decarboxylating) (3OAS5M6), EC 2.3.1.41
   5-methyl-hexanoyl-ACP + H+ + Malonyl-[acyl-carrier protein] => 7-methyl-3-oxo-octanoyl-ACP + acyl carrier protein + CO2  (cytosol)
   Genes: 411463.4.peg.877 and 411463.4.peg.882
   MetaNetX MNXR47562

50. 7-methyl-3-oxo-octanoyl-ACPNADP+ oxidoreductase (3OAR7M8), EC 1.1.1.100
   7-methyl-3-oxo-octanoyl-ACP + H+ + NADPH <=> 7-methyl-3-hydroxy-octanoyl-ACP + NADP+  (cytosol)
   Genes: 411463.4.peg.1523 or 411463.4.peg.2254 or 411463.4.peg.854 or 411463.4.peg.881
   MetaNetX MNXR27663

51. 7-methyl-3-hydroxy-octanoyl-ACP hydro-lyase (3HAD7M8), EC 4.2.1.59
   7-methyl-3-hydroxy-octanoyl-ACP => 7-methyl-trans-oct-2-enoyl-ACP + H2O  (cytosol)
   Genes: 411463.4.peg.884
   MetaNetX MNXR27664

52. 3-oxoacyl-[acyl-carrier-protein] synthase (n-C6:0) (3OAS60), EC 2.3.1.41
   Butyryl-ACP (n-C4:0ACP) + H+ + Malonyl-[acyl-carrier protein] => 3-Oxohexanoyl-[acyl-carrier protein] + acyl carrier protein + CO2  (cytosol)
   Genes: 411463.4.peg.877 and 411463.4.peg.882
   MetaNetX MNXR81385

53. 3-oxoacyl-[acyl-carrier-protein] reductase (n-C6:0) (3OAR60), EC 1.1.1.100
   3-Oxohexanoyl-[acyl-carrier protein] + H+ + NADPH <=> (R)-3-Hydroxyhexanoyl-[acyl-carrier protein] + NADP+  (cytosol)
   Genes: 411463.4.peg.1523 or 411463.4.peg.2254 or 411463.4.peg.854 or 411463.4.peg.881
   MetaNetX MNXR68190

54. 3-hydroxyacyl-[acyl-carrier-protein] dehydratase (n-C6:0) (3HAD60), EC 4.2.1.59
   (R)-3-Hydroxyhexanoyl-[acyl-carrier protein] => H2O + trans-Hex-2-enoyl-[acyl-carrier protein]  (cytosol)
   Genes: 411463.4.peg.884
   MetaNetX MNXR68177

55. 6-methyl-heptanoyl-ACPmalonyl-[acyl-carrier-protein] C-acyltransferase (decarboxylating) (3OAS6M7), EC 2.3.1.41
   6-methyl-heptanoyl-ACP + H+ + Malonyl-[acyl-carrier protein] => 8-methyl-3-oxo-nonanoyl-ACP + acyl carrier protein + CO2  (cytosol)
   Genes: 411463.4.peg.877 and 411463.4.peg.882
   MetaNetX MNXR47570

56. 8-methyl-3-oxo-nonanoyl-ACPNADP+ oxidoreductase (3OAR8M9), EC 1.1.1.100
   8-methyl-3-oxo-nonanoyl-ACP + H+ + NADPH <=> 8-methyl-3-hydroxy-nonanoyl-ACP + NADP+  (cytosol)
   Genes: 411463.4.peg.1523 or 411463.4.peg.2254 or 411463.4.peg.854 or 411463.4.peg.881
   MetaNetX MNXR27692

57. 8-methyl-3-hydroxy-nonanoyl-ACP hydro-lyase (3HAD8M9), EC 4.2.1.59
   8-methyl-3-hydroxy-nonanoyl-ACP => 8-methyl-trans-non-2-enoyl-ACP + H2O  (cytosol)
   Genes: 411463.4.peg.884
   MetaNetX MNXR27693

58. 6-methyl-octanoyl-ACPmalonyl-[acyl-carrier-protein] C-acyltransferase (decarboxylating) (3OAS6M8), EC 2.3.1.41
   6-methyl-octanoyl-ACP + H+ + Malonyl-[acyl-carrier protein] => 8-methyl-3-oxo-decanoyl-ACP + acyl carrier protein + CO2  (cytosol)
   Genes: 411463.4.peg.877 and 411463.4.peg.882
   MetaNetX MNXR47556

59. 8-methyl-3-oxo-decanoyl-ACPNADP+ oxidoreductase (3OAR8M10), EC 1.1.1.100
   8-methyl-3-oxo-decanoyl-ACP + H+ + NADPH <=> 8-methyl-3-hydroxy-decanoyl-ACP + NADP+  (cytosol)
   Genes: 411463.4.peg.1523 or 411463.4.peg.2254 or 411463.4.peg.854 or 411463.4.peg.881
   MetaNetX MNXR27642

60. 8-methyl-3-hydroxy-decanoyl-ACP hydro-lyase (3HAD8M10), EC 4.2.1.59
   8-methyl-3-hydroxy-decanoyl-ACP => 8-methyl-trans-dec-2-enoyl-ACP + H2O  (cytosol)
   Genes: 411463.4.peg.884
   MetaNetX MNXR27643

61. 7-methyl-octanoyl-ACPmalonyl-[acyl-carrier-protein] C-acyltransferase (decarboxylating) (3OAS7M8), EC 2.3.1.41
   7-methyl-octanoyl-ACP + H+ + Malonyl-[acyl-carrier protein] => 9-methyl-3-oxo-decanoyl-ACP + acyl carrier protein + CO2  (cytosol)
   Genes: 411463.4.peg.877 and 411463.4.peg.882
   MetaNetX MNXR47563

62. 9-methyl-3-oxo-decanoyl-ACPNADP+ oxidoreductase (3OAR9M10), EC 1.1.1.100
   9-methyl-3-oxo-decanoyl-ACP + H+ + NADPH <=> 9-methyl-3-hydroxy-decanoyl-ACP + NADP+  (cytosol)
   Genes: 411463.4.peg.1523 or 411463.4.peg.2254 or 411463.4.peg.854 or 411463.4.peg.881
   MetaNetX MNXR27667

63. 9-methyl-3-hydroxy-decanoyl-ACP hydro-lyase (3HAD9M10), EC 4.2.1.59
   9-methyl-3-hydroxy-decanoyl-ACP => 9-methyl-trans-dec-2-enoyl-ACP + H2O  (cytosol)
   Genes: 411463.4.peg.884
   MetaNetX MNXR27668

64. 3-oxoacyl-[acyl-carrier-protein] synthase (n-C8:0) (3OAS80), EC 2.3.1.41
   H+ + Hexanoyl-ACP (n-C6:0ACP) + Malonyl-[acyl-carrier protein] => 3-Oxooctanoyl-[acyl-carrier protein] + acyl carrier protein + CO2  (cytosol)
   Genes: 411463.4.peg.877 and 411463.4.peg.882
   MetaNetX MNXR81386

65. 3-oxoacyl-[acyl-carrier-protein] reductase (n-C8:0) (3OAR80), EC 1.1.1.100
   3-Oxooctanoyl-[acyl-carrier protein] + H+ + NADPH <=> (R)-3-Hydroxyoctanoyl-[acyl-carrier protein] + NADP+  (cytosol)
   Genes: 411463.4.peg.1523 or 411463.4.peg.2254 or 411463.4.peg.854 or 411463.4.peg.881
   MetaNetX MNXR68191

66. 3-hydroxyacyl-[acyl-carrier-protein] dehydratase (n-C8:0) (3HAD80), EC 4.2.1.59
   (R)-3-Hydroxyoctanoyl-[acyl-carrier protein] => H2O + trans-Oct-2-enoyl-[acyl-carrier protein]  (cytosol)
   Genes: 411463.4.peg.884
   MetaNetX MNXR68178

67. 8-methyl-decanoyl-ACPmalonyl-[acyl-carrier-protein] C-acyltransferase (decarboxylating) (3OAS8M10), EC 2.3.1.41
   8-methyl-decanoyl-ACP + H+ + Malonyl-[acyl-carrier protein] => 10-methyl-3-oxo-dodecanoyl-ACP + acyl carrier protein + CO2  (cytosol)
   Genes: 411463.4.peg.877 and 411463.4.peg.882
   MetaNetX MNXR47557

68. 10-methyl-3-oxo-dodecanoyl-ACPNADP+ oxidoreductase (3OAR10M12), EC 1.1.1.100
   10-methyl-3-oxo-dodecanoyl-ACP + H+ + NADPH <=> 10-methyl-3-hydroxy-dodecanoyl-ACP + NADP+  (cytosol)
   Genes: 411463.4.peg.1523 or 411463.4.peg.2254 or 411463.4.peg.854 or 411463.4.peg.881
   MetaNetX MNXR27646

69. 10-methyl-3-hydroxy-dodecanoyl-ACP hydro-lyase (3HAD10M12), EC 4.2.1.59
   10-methyl-3-hydroxy-dodecanoyl-ACP => 10-methyl-trans-dodec-2-enoyl-ACP + H2O  (cytosol)
   Genes: 411463.4.peg.884
   MetaNetX MNXR27647

70. 8-methyl-nonanoyl-ACPmalonyl-[acyl-carrier-protein] C-acyltransferase (decarboxylating) (3OAS8M9), EC 2.3.1.41
   8-methyl-nonanoyl-ACP + H+ + Malonyl-[acyl-carrier protein] => 10-methyl-3-oxo-undecanoyl-ACP + acyl carrier protein + CO2  (cytosol)
   Genes: 411463.4.peg.877 and 411463.4.peg.882
   MetaNetX MNXR47571

71. 10-methyl-3-oxo-undecanoyl-ACPNADP+ oxidoreductase (3OAR10M11), EC 1.1.1.100
   10-methyl-3-oxo-undecanoyl-ACP + H+ + NADPH <=> 10-methyl-3-hydroxy-undecanoyl-ACP + NADP+  (cytosol)
   Genes: 411463.4.peg.1523 or 411463.4.peg.2254 or 411463.4.peg.854 or 411463.4.peg.881
   MetaNetX MNXR27696

72. 10-methyl-3-hydroxy-undecanoyl-ACP hydro-lyase (3HAD10M11), EC 4.2.1.59
   10-methyl-3-hydroxy-undecanoyl-ACP => 10-methyl-trans-undec-2-enoyl-ACP + H2O  (cytosol)
   Genes: 411463.4.peg.884
   MetaNetX MNXR27697

73. 9-methyl-decanoyl-ACPmalonyl-[acyl-carrier-protein] C-acyltransferase (decarboxylating) (3OAS9M10), EC 2.3.1.41
   9-methyl-decanoyl-ACP + H+ + Malonyl-[acyl-carrier protein] => 11-methyl-3-oxo-dodecanoyl-ACP + acyl carrier protein + CO2  (cytosol)
   Genes: 411463.4.peg.877 and 411463.4.peg.882
   MetaNetX MNXR47564

74. 11-methyl-3-oxo-dodecanoyl-ACPNADP+ oxidoreductase (3OAR11M12), EC 1.1.1.100
   11-methyl-3-oxo-dodecanoyl-ACP + H+ + NADPH <=> 11-methyl-3-hydroxy-dodecanoyl-ACP + NADP+  (cytosol)
   Genes: 411463.4.peg.1523 or 411463.4.peg.2254 or 411463.4.peg.854 or 411463.4.peg.881
   MetaNetX MNXR27671

75. 11-methyl-3-hydroxy-dodecanoyl-ACP hydro-lyase (3HAD11M12), EC 4.2.1.59
   11-methyl-3-hydroxy-dodecanoyl-ACP => 11-methyl-trans-dodec-2-enoyl-ACP + H2O  (cytosol)
   Genes: 411463.4.peg.884
   MetaNetX MNXR27672

76. 3-hydroxyacyl-CoA ((R)-3-hydroxybutanoyl-CoA) (ECOAH1R), EC 4.2.1.55
   (R)-3-hydroxybutanoyl-CoA(4-) <=> crotonoyl-CoA(4-) + H2O  (cytosol)
   Genes: 411463.4.peg.2407
   MetaNetX MNXR154

77. 3-hydroxyacyl-CoA dehydratase (3-hydroxybutanoyl-CoA) (ECOAH1), EC 4.2.1.17
   (S)-3-hydroxybutanoyl-CoA(4-) <=> crotonoyl-CoA(4-) + H2O  (cytosol)
   MetaNetX MNXR1863

78. fatty-acid--CoA ligase (tetradecanoate) (FACOAL140)
   ATP + CoA + tetradecanoate (n-C14:0) <=> AMP + Diphosphate + Tetradecanoyl-CoA (n-C14:0CoA)  (cytosol)
   Genes: 411463.4.peg.1730 or 411463.4.peg.1981
   MetaNetX MNXR99145

79. C160 Fatty Acid Activation (FACOAL160i), EC 6.2.1.3
   ATP + CoA + Hexadecanoate (n-C16:0) => AMP + Palmitoyl-CoA (n-C16:0CoA) + Diphosphate  (cytosol)
   Genes: 411463.4.peg.1730 or 411463.4.peg.1981

80. Fatty-Acid- Coenzyme A Ligase (Hexadecenoate) (FACOAL161)
   ATP + CoA + Hexadecenoate (n-C16:1) <=> AMP + Hexadecenoyl-CoA (n-C16:1CoA) + Diphosphate  (cytosol)
   Genes: 411463.4.peg.1730 or 411463.4.peg.1981
   MetaNetX MNXR99156

81. C180 Fatty Acid Activation (FACOAL180i), EC 6.2.1.3
   ATP + CoA + octadecanoate (n-C18:0) => AMP + Diphosphate + Stearoyl-CoA (n-C18:0CoA)  (cytosol)
   Genes: 411463.4.peg.1730 or 411463.4.peg.1981

82. C181 Fatty Acid Activation (FACOAL181i), EC 6.2.1.3
   ATP + CoA + octadecenoate (n-C18:1) => AMP + Octadecenoyl-CoA (n-C18:1CoA) + Diphosphate  (cytosol)
   Genes: 411463.4.peg.1730 or 411463.4.peg.1981

83. fatty-acid--CoA ligase (ANTEISO15) (FACOALAI15), EC 6.2.1.3
   ATP + CoA + Fatty acid (Anteiso-C15:0) <=> fa4coa,Anteiso-C15:0 CoA Anteisopentadecanoyl-CoA + AMP + Diphosphate  (cytosol)
   Genes: 411463.4.peg.1730 or 411463.4.peg.1981
   MetaNetX MNXR27602

84. fatty-acid--CoA ligase (ANTEISO17) (FACOALAI17), EC 6.2.1.3
   ATP + CoA + Fatty acid (Anteiso-C17:0) <=> fa12coa,Anteiso-C17:0 CoA Anteisoheptadecanoyl-CoA + AMP + Diphosphate  (cytosol)
   Genes: 411463.4.peg.1730 or 411463.4.peg.1981
   MetaNetX MNXR27605

85. fatty-acid--CoA ligase (ISO14) (FACOALI14), EC 6.2.1.3
   ATP + CoA + Fatty acid (Iso-C14:0) <=> AMP + fa1coa,Iso-C14:0 CoA Isotetradecanoyl-CoA + Diphosphate  (cytosol)
   Genes: 411463.4.peg.1730 or 411463.4.peg.1981
   MetaNetX MNXR27601

86. fatty-acid--CoA ligase (ISO15) (FACOALI15), EC 6.2.1.3
   ATP + CoA + Fatty acid (Iso-C15:0) <=> AMP + fa3coa,Iso-C15:0 CoA Isopentadecanoyl-CoA + Diphosphate  (cytosol)
   Genes: 411463.4.peg.1730 or 411463.4.peg.1981
   MetaNetX MNXR27603

87. fatty-acid--CoA ligase (ISO16) (FACOALI16), EC 6.2.1.3
   ATP + CoA + Fatty acid (iso-C16:0) <=> AMP + fa6coa,Iso-C16:0 CoA Isohexadecanoyl-CoA + Diphosphate  (cytosol)
   Genes: 411463.4.peg.1730 or 411463.4.peg.1981
   MetaNetX MNXR27604

88. fatty-acid--CoA ligase (ISO17) (FACOALI17), EC 6.2.1.3
   ATP + CoA + Fatty acid (Iso-C17:0) <=> AMP + fa11coa, Iso-C17:0 CoA Isoheptadecanoyl-CoA + Diphosphate  (cytosol)
   Genes: 411463.4.peg.1730 or 411463.4.peg.1981
   MetaNetX MNXR27606

89. 3-hydroxyacyl-CoA dehydrogenase (acetoacetyl-CoA) (HACD1), EC 1.1.1.35
   Acetoacetyl-CoA + H+ + NADH <=> (S)-3-hydroxybutanoyl-CoA(4-) + NAD+  (cytosol)
   Genes: 411463.4.peg.2408
   MetaNetX MNXR2899

90. 3-hydroxyacyl-CoA dehydrogenase (3-oxohexanoyl-CoA) (HACD2), EC 1.1.1.35
   3-Oxohexanoyl-CoA + H+ + NADH <=> (S)-3-Hydroxyhexanoyl-CoA + NAD+  (cytosol)
   Genes: 411463.4.peg.2408
   MetaNetX MNXR2901

91. 3-hydroxyacyl-CoA dehydrogenase (3-oxooctanoyl-CoA) (HACD3), EC 1.1.1.35
   3-Oxooctanoyl-CoA + H+ + NADH <=> (S)-3-Hydroxyoctanoyl-CoA + NAD+  (cytosol)
   Genes: 411463.4.peg.2408
   MetaNetX MNXR2902

92. 3-hydroxyacyl-CoA dehydrogenase (3-oxodecanoyl-CoA) (HACD4), EC 1.1.1.35
   3-Oxodecanoyl-CoA + H+ + NADH <=> (S)-3-Hydroxydecanoyl-CoA + NAD+  (cytosol)
   Genes: 411463.4.peg.2408
   MetaNetX MNXR2903

93. 3-hydroxyacyl-CoA dehydrogenase (3-oxododecanoyl-CoA) (HACD5), EC 1.1.1.35
   3-Oxododecanoyl-CoA + H+ + NADH <=> (S)-3-Hydroxydodecanoyl-CoA + NAD+  (cytosol)
   Genes: 411463.4.peg.2408
   MetaNetX MNXR2904

94. 3-hydroxyacyl-CoA dehydrogenase (3-oxotetradecanoyl-CoA) (HACD6), EC 1.1.1.35
   3-Oxotetradecanoyl-CoA + H+ + NADH <=> (S)-3-Hydroxytetradecanoyl-CoA + NAD+  (cytosol)
   Genes: 411463.4.peg.2408
   MetaNetX MNXR2905

95. 3-hydroxyacyl-CoA dehydrogenase (3-oxohexadecanoyl-CoA) (HACD7), EC 1.1.1.35
   3-oxopalmitoyl-CoA(4-) + H+ + NADH <=> (S)-3-Hydroxyhexadecanoyl-CoA + NAD+  (cytosol)
   Genes: 411463.4.peg.2408
   MetaNetX MNXR2906

96. 3-hydroxyacyl-CoA dehydrogenase (2-Methylacetoacetyl-CoA) (HACD9), EC 1.1.1.35
   (2S,3S)-3-hydroxy-2-methylbutanoyl-CoA(4-) + NAD+ <=> 2-methylacetoacetyl-CoA(4-) + H+ + NADH  (cytosol)
   Genes: 411463.4.peg.2408
   MetaNetX MNXR2909

97. 3-hydroxyadipyl-CoA dehydrogenase (NADH) (HADPCOADH3), EC 1.1.1.35
   (3S)-3-Hydroxyadipyl-CoA + NAD+ => H+ + NADH + 3-Oxoadipyl-CoA  (cytosol)
   Genes: 411463.4.peg.2408
   MetaNetX MNXR60328

98. beta-ketoacyl-ACP synthase (KAS14), EC 2.3.1.41
   Acetyl-ACP + H+ + Malonyl-[acyl-carrier protein] => acyl carrier protein + Acetoacetyl-ACP + CO2  (cytosol)
   Genes: 411463.4.peg.877 and 411463.4.peg.882
   MetaNetX MNXR83172

99. 3-oxoacyl-[acyl-carrier-protein] reductase (n-C4:0) (3OAR40), EC 1.1.1.100
   Acetoacetyl-ACP + H+ + NADPH <=> (3R)-3-Hydroxyacyl-[acyl-carrier protein] + NADP+  (cytosol)
   Genes: 411463.4.peg.1523 or 411463.4.peg.2254 or 411463.4.peg.854 or 411463.4.peg.881
   MetaNetX MNXR74285

100. 3-hydroxyacyl-[acyl-carrier-protein] dehydratase (n-C4:0) (3HAD40), EC 4.2.1.59
   (3R)-3-Hydroxyacyl-[acyl-carrier protein] => But-2-enoyl-[acyl-carrier protein] + H2O  (cytosol)
   Genes: 411463.4.peg.884
   MetaNetX MNXR71008